Guanine degradation in Paracoccus sulfuroxidans

Class: Purine metabolism. Proteins placed by automatic annotation (unreviewed entries).

Sub-pathway: xanthine from guanine
Step 1 of 1: guanine deaminase (EC 3.5.4.3). Genes: IQ24_02861 (A0A562NL97)
  guanine + H2O + H(+) = xanthine + NH4(+) [RHEA:14665]
